A KEGG organism pathway
Organism: Ruficoccus sp. ZRK36 (Prokaryotes > Bacteria > Verrucomicrobiota > Ruficoccus)
Projected from a reference pathway through KEGG orthologs, so not all of it need apply to this organism.
Only part of this genome's gene assignments is listed here.

Reactions
* CDP-diacylglycerol => Phosphatidylserine. CDP-diacylglycerol + L-Serine <=> CMP + Phosphatidylserine (R01800, EC 2.7.8.8). Catalysed by CDP-diacylglycerol---serine O-phosphatidyltransferase: pssA (K0V07_04085).
* 1,2-Diacyl-sn-glycerol => Phosphatidate. ATP + 1,2-Diacyl-sn-glycerol <=> ADP + Phosphatidate (R02240, EC 2.7.1.107). Catalysed by diacylglycerol kinase (ATP): K0V07_08880.
* sn-Glycerol 3-phosphate <=> Glycerone phosphate. sn-Glycerol 3-phosphate + NAD+ <=> Glycerone phosphate + NADH + H+ (R00842, EC 1.1.1.94). Catalysed by glycerol-3-phosphate dehydrogenase (NAD(P)+): K0V07_15865.
* sn-Glycerol 3-phosphate <=> Glycerone phosphate. sn-Glycerol 3-phosphate + NADP+ <=> Glycerone phosphate + NADPH + H+ (R00844, EC 1.1.1.94). Catalysed by glycerol-3-phosphate dehydrogenase (NAD(P)+): K0V07_15865.
* sn-Glycerol 3-phosphate => 1-Acyl-sn-glycerol 3-phosphate. Acyl phosphate + sn-Glycerol 3-phosphate <=> 1-Acyl-sn-glycerol 3-phosphate + Orthophosphate (R12241, EC 2.3.1.275). Catalysed by acyl phosphate:glycerol-3-phosphate acyltransferase: plsY (K0V07_14995).
* 2-Acyl-sn-glycero-3-phosphoethanolamine => Phosphatidylethanolamine. Acyl-[acyl-carrier protein] + 2-Acyl-sn-glycero-3-phosphoethanolamine <=> Acyl-carrier protein + Phosphatidylethanolamine (R04864, EC 2.3.1.40). Catalysed by acyl-[acyl-carrier-protein]-phospholipid O-acyltransferase / long-chain-fatty-acid--[acyl-carrier-protein] ligase: K0V07_06295.
* CDP-diacylglycerol => Phosphatidylglycerophosphate. CDP-diacylglycerol + sn-Glycerol 3-phosphate <=> CMP + Phosphatidylglycerophosphate (R01801, EC 2.7.8.5). Catalysed by CDP-diacylglycerol---glycerol-3-phosphate 3-phosphatidyltransferase: pgsA (K0V07_02565).
* Phosphatidylglycerol => Cardiolipin. 2 Phosphatidylglycerol <=> Cardiolipin + Glycerol (R07390, EC 2.7.8.-). Catalysed by cardiolipin synthase A/B: cls (K0V07_00780).

The pathway described above: Glycerophospholipid metabolism - Ruficoccus sp. ZRK36
KEGG pathway rufi00564
Class: Metabolism > Lipid metabolism

Modules complete in this genome
* Phosphatidylethanolamine (PE) biosynthesis, PA => PS => PE (M00093)
